Organism: Raphanus raphanistrum
Source: PlantRegMap
Method: promoter scan with the factor's binding motif, no further support

Genes with the motif in their promoter (567):
RrC10109_p1, RrC10165_p2, RrC10212_p1, RrC10220_p1, RrC10228_p1, RrC10264_p1, RrC10320_p2, RrC1034_p2, RrC1034_p3, RrC10359_p1, RrC10368_p1, RrC10402_p1, RrC10425_p1, RrC1042_p2, RrC1049_p2, RrC10550_p2, RrC1055_p5, RrC10570_p1, RrC10678_p1, RrC1068_p3, RrC10761_p1, RrC10791_p3, RrC10797_p3, RrC10803_p1, RrC10810_p1,
RrC10859_p1, RrC10864_p2, RrC10885_p1, RrC10896_p2, RrC109_p12, RrC109_p8, RrC11059_p1, RrC1106_p6, RrC11076_p1, RrC1111_p8, RrC11137_p1, RrC11223_p1, RrC1124_p7, RrC1127_p5, RrC11327_p1, RrC11362_p1, RrC1146_p3, RrC1148_p4, RrC1150_p1, RrC11510_p1, RrC11510_p2, RrC11545_p1, RrC1160_p2, RrC11623_p1, RrC1163_p5,
RrC117_p4, RrC1186_p3, RrC11892_p2, RrC11912_p1, RrC1194_p2, RrC11981_p1, RrC12154_p1, RrC12224_p1, RrC1222_p6, RrC12283_p3, RrC1229_p6, RrC1230_p5, RrC12333_p2, RrC12403_p2, RrC12405_p1, RrC1244_p5, RrC1246_p3, RrC12494_p1, RrC12549_p1, RrC12578_p1, RrC12634_p1, RrC12654_p2, RrC1268_p4, RrC1272_p2, RrC1280_p4,
RrC1283_p5, RrC1283_p6, RrC128_p1, RrC128_p6, RrC12907_p2, RrC129_p3, RrC13072_p1, RrC130_p4, RrC1319_p3, RrC131_p5, RrC1322_p1, RrC1334_p10, RrC13366_p2, RrC133_p4, RrC13552_p1, RrC13615_p1, RrC136_p8, RrC136_p9, RrC13768_p1, RrC1378_p2, RrC13791_p1, RrC1381_p2, RrC13867_p1, RrC1387_p1, RrC13906_p1,
RrC1400_p4, RrC14020_p1, RrC14034_p1, RrC140_p8, RrC14150_p1, RrC141_p2, RrC14261_p1, RrC14292_p1, RrC14317_p1, RrC1438_p3, RrC1460_p2, RrC14666_p1, RrC14693_p1, RrC1485_p2, RrC1486_p3, RrC14928_p1, RrC14941_p1, RrC1496_p2, RrC149_p9, RrC15199_p1, RrC15225_p1, RrC1527_p1, RrC15320_p1, RrC1534_p5, RrC1538_p2,
RrC15394_p1, RrC153_p1, RrC153_p8, RrC1541_p4, RrC154_p3, RrC154_p5, RrC1551_p4, RrC1553_p4, RrC15555_p1, RrC15584_p1, RrC15590_p1, RrC1568_p3, RrC156_p14, RrC15715_p1, RrC15860_p2, RrC15889_p1, RrC15939_p1, RrC16132_p1, RrC1616_p2, RrC1617_p4, RrC16246_p1, RrC1634_p5, RrC163_p5, RrC163_p6, RrC16422_p2,
RrC1645_p1, RrC1650_p3, RrC16518_p1, RrC1659_p2, RrC1660_p2, RrC16637_p1, RrC16767_p1, RrC167_p10, RrC167_p5, RrC1691_p1, RrC169_p11, RrC1708_p2, RrC170_p4, RrC1713_p3, RrC1716_p2, RrC17294_p2, RrC1730_p1, RrC1744_p1, RrC17472_p1, RrC17472_p2, RrC17676_p1, RrC17720_p2, RrC17861_p1, RrC17920_p1, RrC18057_p2,
RrC180_p9, RrC18198_p1, RrC1832_p1, RrC1836_p5, RrC1873_p3, RrC1880_p1, RrC18931_p2, RrC18987_p1, RrC1898_p1, RrC19006_p1, RrC1904_p4, RrC19109_p1, RrC1923_p1, RrC19290_p1, RrC192_p7, RrC19395_p2, RrC193_p11, RrC19434_p1, RrC1950_p2, RrC1950_p3, RrC19630_p1, RrC19662_p2, RrC1971_p3, RrC1972_p3, RrC19842_p1,
RrC1987_p5, RrC1998_p1, RrC2017_p2, RrC20269_p1, RrC2036_p2, RrC2036_p4, RrC2036_p5, RrC2048_p1, RrC20587_p1, RrC20854_p1, RrC2092_p1, RrC2096_p3, RrC2100_p4, RrC2120_p4, RrC21232_p1, RrC2152_p3, RrC21667_p1, RrC216_p6, RrC21708_p1, RrC21759_p1, RrC2214_p1, RrC2226_p1, RrC22289_p2, RrC2231_p2, RrC22356_p1,
RrC22675_p2, RrC2280_p3, RrC23081_p1, RrC2313_p5, RrC2313_p6, RrC23258_p1, RrC233_p7, RrC233_p8, RrC23550_p1, RrC2360_p4, RrC2377_p3, RrC2383_p2, RrC23850_p1, RrC2396_p2, RrC2425_p2, RrC2453_p1, RrC2454_p2, RrC2459_p1, RrC2467_p1, RrC24741_p1, RrC2487_p1, RrC2494_p1, RrC24_p6, RrC2500_p1, RrC2518_p1,
RrC25194_p1, RrC25300_p1, RrC25806_p1, RrC25860_p1, RrC2604_p1, RrC2604_p2, RrC2618_p1, RrC263_p2, RrC26842_p1, RrC26857_p1, RrC2695_p2, RrC26_p5, RrC2710_p3, RrC27260_p1, RrC27263_p1, RrC2737_p2, RrC27438_p1, RrC27438_p2, RrC2745_p1, RrC2763_p3, RrC2783_p3, RrC2793_p2, RrC2864_p1, RrC28677_p1, RrC2891_p1,
RrC28966_p1, RrC28_p9, RrC2906_p1, RrC2911_p3, RrC2923_p3, RrC29256_p1, RrC2925_p2, RrC2936_p2, RrC2937_p3, RrC2943_p3, RrC2982_p4, RrC2985_p2, RrC298_p1, RrC299_p5, RrC30012_p1, RrC30373_p1, RrC303_p6, RrC3058_p6, RrC3062_p4, RrC3083_p2, RrC31020_p1, RrC310_p3, RrC31242_p1, RrC3131_p2, RrC31427_p1,
RrC3177_p2, RrC3184_p1, RrC31_p3, RrC321_p7, RrC3256_p1, RrC3296_p2, RrC32_p17, RrC33117_p1, RrC3315_p1, RrC3316_p2, RrC3316_p3, RrC334_p5, RrC3356_p1, RrC33952_p1, RrC3415_p3, RrC3501_p2, RrC3512_p3, RrC3524_p1, RrC35368_p1, RrC354_p2, RrC359_p6, RrC3602_p2, RrC3612_p1, RrC362_p3, RrC36326_p1,
RrC36791_p1, RrC3690_p2, RrC3704_p4, RrC37077_p1, RrC3745_p3, RrC3757_p3, RrC3770_p3, RrC3775_p2, RrC3807_p5, RrC3852_p1, RrC3857_p1, RrC38803_p1, RrC388_p5, RrC3916_p3, RrC3917_p1, RrC3940_p1, RrC3950_p3, RrC3970_p2, RrC397_p10, RrC39983_p1, RrC4025_p1, RrC4054_p2, RrC4075_p1, RrC4102_p3, RrC4117_p2,
RrC4132_p2, RrC4139_p2, RrC4155_p2, RrC415_p2, RrC4240_p1, RrC4279_p3, RrC43352_p1, RrC4336_p4, RrC4343_p2, RrC434_p4, RrC4351_p2, RrC4365_p2, RrC43820_p1, RrC43_p11, RrC43_p12, RrC445_p5, RrC448_p9, RrC450_p1, RrC452_p7, RrC45532_p1, RrC4554_p3, RrC4563_p1, RrC4563_p2, RrC4565_p6, RrC4582_p2,
RrC4586_p2, RrC45_p3, RrC45_p4, RrC4604_p3, RrC4642_p1, RrC4647_p1, RrC4649_p1, RrC4652_p1, RrC4659_p2, RrC4661_p2, RrC4669_p1, RrC467_p5, RrC4693_p2, RrC4700_p3, RrC4813_p1, RrC4830_p2, RrC4833_p4, RrC4874_p1, RrC4895_p1, RrC490_p6, RrC490_p7, RrC4935_p1, RrC4942_p3, RrC4988_p1, RrC501_p2,
RrC5034_p1, RrC50692_p1, RrC507_p3, RrC5114_p2, RrC5125_p2, RrC512_p4, RrC5136_p1, RrC5144_p3, RrC514_p4, RrC5160_p3, RrC5162_p2, RrC5165_p1, RrC5167_p2, RrC51945_p1, RrC51_p9, RrC5288_p3, RrC5310_p3, RrC5315_p4, RrC5334_p1, RrC5367_p2, RrC5373_p2, RrC5385_p1, RrC539_p2, RrC5404_p3, RrC5426_p1,
RrC5429_p3, RrC543_p5, RrC5490_p1, RrC5502_p1, RrC5531_p1, RrC5540_p1, RrC5550_p4, RrC5560_p2, RrC557_p3, RrC5606_p1, RrC5688_p1, RrC5739_p1, RrC5742_p1, RrC5756_p2, RrC582_p4, RrC5909_p1, RrC600_p5, RrC601_p2, RrC602_p2, RrC6071_p1, RrC6071_p2, RrC6076_p2, RrC6097_p1, RrC6121_p2, RrC615_p2,
RrC6217_p1, RrC6221_p1, RrC622_p3, RrC623_p2, RrC624_p2, RrC6286_p3, RrC6335_p1, RrC633_p3, RrC643_p3, RrC6455_p1, RrC6520_p1, RrC6577_p1, RrC65_p10, RrC662_p2, RrC6720_p2, RrC6788_p2, RrC6821_p1, RrC6862_p1, RrC6887_p2, RrC68_p11, RrC68_p7, RrC6974_p2, RrC6998_p1, RrC7002_p2, RrC700_p2,
RrC700_p3, RrC7017_p1, RrC703_p2, RrC7075_p1, RrC7183_p1, RrC7243_p2, RrC7250_p2, RrC7288_p2, RrC7348_p1, RrC7353_p1, RrC7361_p1, RrC7422_p1, RrC7467_p2, RrC7511_p3, RrC751_p4, RrC751_p5, RrC7542_p1, RrC755_p3, RrC760_p1, RrC762_p2, RrC763_p4, RrC763_p5, RrC7774_p1, RrC7783_p2, RrC7814_p1,
RrC781_p4, RrC783_p1, RrC7858_p2, RrC789_p4, RrC7907_p1, RrC7917_p2, RrC798_p7, RrC7_p16, RrC8022_p3, RrC8085_p2, RrC8110_p2, RrC8112_p1, RrC8221_p1, RrC825_p3, RrC8329_p2, RrC844_p3, RrC845_p3, RrC8479_p1, RrC8501_p1, RrC852_p2, RrC853_p3, RrC857_p8, RrC85_p7, RrC861_p7, RrC864_p1,
RrC8734_p1, RrC8754_p1, RrC875_p1, RrC8779_p2, RrC8801_p1, RrC8816_p2, RrC8833_p2, RrC8846_p1, RrC8866_p3, RrC8889_p1, RrC88_p5, RrC8910_p2, RrC8960_p1, RrC8979_p1, RrC9025_p1, RrC908_p5, RrC909_p1, RrC9172_p1, RrC9191_p1, RrC9194_p2, RrC924_p3, RrC9261_p1, RrC9262_p2, RrC928_p3, RrC9321_p1,
RrC937_p4, RrC938_p2, RrC9408_p2, RrC945_p1, RrC946_p4, RrC94_p10, RrC9509_p2, RrC9552_p1, RrC9652_p1, RrC9730_p1, RrC9770_p1, RrC9775_p2, RrC9847_p1, RrC9847_p2, RrC9911_p1, RrC9941_p2, RrC9953_p1

Regulon: RrC1117_p2 targets
